Organism: Rhinocladiella mackenziei CBS 650.93. Proteins placed by automatic annotation (unreviewed entries).

Sub-pathway: L-cysteine from L-homocysteine and L-serine
Step 1 of 2: cystathionine beta-synthase (EC 4.2.1.22). Genes: Z518_09968 (A0A0D2GRG4)
  L-homocysteine + L-serine = L,L-cystathionine + H2O [RHEA:10112]

Pathway: L-cysteine biosynthesis (amino-acid biosynthesis) in Rhinocladiella mackenziei CBS 650.93.
